Organism: Picea abies

Inferred computationally, by protein orthology, from the curated rice pathway; names of forms and residue numbers follow that pathway's proteins.

Steps (the source gives no order):

1. isopentenyl-diphosphate delta-isomerase
Inputs: IPPP
Outputs: DMAPP
Compartment: plastid stroma
Catalyst: MA_10437146g0020, isopentenyl-diphosphate delta-isomerase activity (EC 5.3.3.2)
Where:
  IPPP = isopentenyl diphosphate(3-)
  DMAPP = prenyl diphosphate
Follows, from another pathway: 1-hydroxy-2-methyl-2-(E)-butenyl 4-diphosphate+NAD(P)H+H+->delta3-isopentenyl-PP+NAD(P)++H2O

2. a trans-polyisoprenyln-PP+delta3-isopentenyl-PP->a trans-polyisoprenyln-PP+diphosphate
Inputs: a trans-polyisoprenyln-PP + IPPP
Outputs: a trans-polyisoprenyln-PP + PPi
Compartment: plastid stroma
Catalyst: MA_17853g0010, transferase activity, transferring alkyl or aryl (other than methyl) groups (EC 2.5, 2.5.1)

3. di-trans,poly-cis-decaprenylcistransferase
Inputs: a cis,trans-polyisoprenyln-PP + IPPP
Outputs: a cis,trans-polyisoprenyln-PP + PPi
Compartment: plastid stroma
Catalyst: Homologues of dehydrodolichyl diphosphate synthase (LOC_OS07G41680.1), transferase activity, transferring alkyl or aryl (other than methyl) groups (EC 2.5, 2.5.1)
Where:
  Homologues of dehydrodolichyl diphosphate synthase (LOC_OS07G41680.1) = any of MA_6131344g0010, MA_567696g0010, MA_10427043g0020, MA_9186444g0010, MA_10104738g0010, MA_295572g0010, MA_8866128g0010

Participating genes (9): MA_10104738g0010, MA_10427043g0020, MA_10437146g0020, MA_17853g0010, MA_295572g0010, MA_567696g0010, MA_6131344g0010, MA_8866128g0010, MA_9186444g0010

These steps make up the pathway: Polyisoprenoid biosynthesis
Plant Reactome R-PAB-1119367; GO: isoprenoid biosynthetic process (GO:0008299)

Part of: Secondary metabolism